Glycolysis in Tychaedon coryphoeus

Class: Carbohydrate degradation. Proteins placed by automatic annotation (unreviewed entries).

Sub-pathway: D-glyceraldehyde 3-phosphate and glycerone phosphate from D-glucose
Step 1 of 4: hexokinase (EC 2.7.1.1); glucokinase (EC 2.7.1.2). Genes: Hk1 (CERCOR_R03172, A0A851RAL6), Hk2 (CERCOR_R11024, A0A851RDG3)
  D-glucose + ATP = D-glucose 6-phosphate + ADP + H(+) [RHEA:17825]
  a D-hexose + ATP = a D-hexose 6-phosphate + ADP + H(+) [RHEA:22740]
  D-fructose + ATP = D-fructose 6-phosphate + ADP + H(+) [RHEA:16125]
Step 1 of 4: hexokinase (EC 2.7.1.1); glucokinase (EC 2.7.1.2); mannokinase (EC 2.7.1.7). Genes: Hk3 (CERCOR_R11757, A0A851QMB9), Gck (CERCOR_R04050, A0A851RK49)
  D-glucose + ATP = D-glucose 6-phosphate + ADP + H(+) [RHEA:17825]
  a D-hexose + ATP = a D-hexose 6-phosphate + ADP + H(+) [RHEA:22740]
  D-fructose + ATP = D-fructose 6-phosphate + ADP + H(+) [RHEA:16125]
  D-mannose + ATP = D-mannose 6-phosphate + ADP + H(+) [RHEA:11028]
Step 2 of 4: glucose-6-phosphate isomerase (EC 5.3.1.9). Genes: Gpi (CERCOR_R09865, A0A851R9G0)
  alpha-D-glucose 6-phosphate = beta-D-fructose 6-phosphate [RHEA:11816]
Step 3 of 4: 6-phosphofructokinase (EC 2.7.1.11). Genes: Pfkl_1 (CERCOR_R08974, A0A851QWY8), Pfkl_0 (CERCOR_R08968, A0A851QX72), Pfkp (CERCOR_R14086, A0A851R1G9), Pfkm_0 (CERCOR_R07391, A0A851RE87), Pfkm_1 (CERCOR_R07394, A0A851RIU4)
  beta-D-fructose 6-phosphate + ATP = beta-D-fructose 1,6-bisphosphate + ADP + H(+) [RHEA:16109]
Step 4 of 4: fructose-bisphosphate aldolase (EC 4.1.2.13). Genes: Aldoc (CERCOR_R09333, A0A851RA85)
  beta-D-fructose 1,6-bisphosphate = D-glyceraldehyde 3-phosphate + dihydroxyacetone phosphate [RHEA:14729]

Sub-pathway: D-glyceraldehyde 3-phosphate from glycerone phosphate
Step 1 of 1: triose-phosphate isomerase (EC 5.3.1.1); methylglyoxal synthase (EC 4.2.3.3). Genes: Tpi1 (CERCOR_R01595, A0A851QXL5)
  D-glyceraldehyde 3-phosphate = dihydroxyacetone phosphate [RHEA:18585]
  dihydroxyacetone phosphate = methylglyoxal + phosphate [RHEA:17937]

Sub-pathway: pyruvate from D-glyceraldehyde 3-phosphate
Step 1 of 5: glyceraldehyde-3-phosphate dehydrogenase (phosphorylating) (EC 1.2.1.12); glyceraldehyde-3-phosphate dehydrogenase (NAD(P)(+)) (phosphorylating) (EC 1.2.1.59). Genes: Gapdh (CERCOR_R01613, A0A851QUJ9)
  D-glyceraldehyde 3-phosphate + phosphate + NAD(+) = (2R)-3-phospho-glyceroyl phosphate + NADH + H(+) [RHEA:10300]
  S-nitroso-L-cysteinyl-[GAPDH] + L-cysteinyl-[protein] = L-cysteinyl-[GAPDH] + S-nitroso-L-cysteinyl-[protein] [RHEA:66684]
Step 2 of 5: phosphoglycerate kinase (EC 2.7.2.3). Genes: Pgk (CERCOR_R07509, A0A851QUL2)
  (2R)-3-phosphoglycerate + ATP = (2R)-3-phospho-glyceroyl phosphate + ADP [RHEA:14801]
Step 4 of 5: phosphopyruvate hydratase (EC 4.2.1.11). Genes: Eno1 (CERCOR_R13667, A0A851R1G2)
  (2R)-2-phosphoglycerate = phosphoenolpyruvate + H2O [RHEA:10164]
Step 5 of 5: pyruvate kinase (EC 2.7.1.40). Genes: Pkm (CERCOR_R13190, A0A851QYX9)
  pyruvate + ATP = phosphoenolpyruvate + ADP + H(+) [RHEA:18157]

Not placed at a step:
Other members. Genes: Eno2 (CERCOR_R01596, A0A851QQH6), Aldob (CERCOR_R08462, A0A851R8E9)
